Coenzyme A biosynthesis in Micromonospora inaquosa

Class: Cofactor biosynthesis. Proteins placed by automatic annotation (unreviewed entries).

Sub-pathway: CoA from (R)-pantothenate
Step 1 of 5: pantothenate kinase (EC 2.7.1.33). Genes: coaX (DLJ59_08795, A0A3N9WVF6)
  (R)-pantothenate + ATP = (R)-4'-phosphopantothenate + ADP + H(+) [RHEA:16373]
Step 3 of 5: phosphopantothenoylcysteine decarboxylase (EC 4.1.1.36); phosphopantothenate--cysteine ligase (CTP) (EC 6.3.2.5). Genes: coaBC (DLJ59_35215, A0A3N9W043)
  N-[(R)-4-phosphopantothenoyl]-L-cysteine + H(+) = (R)-4'-phosphopantetheine + CO2 [RHEA:16793]
  (R)-4'-phosphopantothenate + L-cysteine + CTP = N-[(R)-4-phosphopantothenoyl]-L-cysteine + CMP + diphosphate + H(+) [RHEA:19397]
Step 4 of 5: pantetheine-phosphate adenylyltransferase (EC 2.7.7.3). Genes: coaD (DLJ59_23620, A0A3N9WXP2)
  (R)-4'-phosphopantetheine + ATP + H(+) = 3'-dephospho-CoA + diphosphate [RHEA:19801]
Step 5 of 5: dephospho-CoA kinase (EC 2.7.1.24). Genes: coaE (DLJ59_23430, A0A3N9WG45)
  3'-dephospho-CoA + ATP = ADP + CoA + H(+) [RHEA:18245]
